L-histidine degradation into L-glutamate in Wenjunlia vitaminophila

Class: Amino-acid degradation. Proteins placed by automatic annotation (unreviewed entries).

Sub-pathway: N-formimidoyl-L-glutamate from L-histidine
Step 1 of 3: histidine ammonia-lyase (EC 4.3.1.3). Genes: AQ490_09315 (A0A0T6LM92)
  L-histidine = trans-urocanate + NH4(+) [RHEA:21232]
Step 2 of 3: urocanate hydratase (EC 4.2.1.49). Genes: hutU (AQ490_23070, A0A0T6LSI0)
  4-imidazolone-5-propanoate = trans-urocanate + H2O [RHEA:13101]
Step 3 of 3: imidazolonepropionase (EC 3.5.2.7). Genes: hutI (AQ490_23055, A0A0T6LRK0)
  4-imidazolone-5-propanoate + H2O = N-formimidoyl-L-glutamate [RHEA:23660]
